# DNA replication - Staphylococcus sp. AntiMn-1
KEGG pathway stap03030
Organism: Staphylococcus sp. AntiMn-1 (Prokaryotes > Bacteria > Bacilli > Staphylococcus)
Genes are placed on KEGG's reference pathway by orthology. The organism may not use every step.
Only part of this genome's gene assignments is listed here.
Class: Genetic Information Processing > Replication and repair

A complex network of interacting proteins and enzymes is required for DNA replication. Generally, DNA replication follows a multistep enzymatic pathway. At the DNA replication fork, a DNA helicase (DnaB or MCM complex) precedes the DNA synthetic machinery and unwinds the duplex parental DNA in cooperation with the SSB or RPA. On the leading strand, replication occurs continuously in a 5 to 3 direction, whereas on the lagging strand, DNA replication occurs discontinuously by synthesis and joining of short Okazaki fragments. In prokaryotes, the leading strand replication apparatus consists of a DNA polymerase (pol III core), a sliding clamp (beta), and a clamp loader (gamma delta complex). The DNA primase (DnaG) is needed to form RNA primers. Normally, during replication of the lagging-strand DNA template, an RNA primer is removed either by an RNase H or by the 5 to 3 exonuclease activity of DNA pol I, and the DNA ligase joins the Okazaki fragments. In eukaryotes, three DNA polymerases (alpha, delta, and epsilon) have been identified. DNA primase forms a permanent complex with DNA polymerase alpha. PCNA and RFC function as a clamp and a clamp loader. FEN 1 and RNase H1 remove the RNA from the Okazaki fragments and DNA ligase I joins the DNA.

## Genes
* AOB58_75: DNA ligase (NAD+) [K01972; EC 6.5.1.2]
* AOB58_1813: replicative DNA helicase [K02314; EC 5.6.2.3]
* AOB58_378: DNA primase [K02316; EC 2.7.7.101]
* AOB58_257: DNA polymerase I [K02335; EC 2.7.7.7]
* AOB58_246: DNA polymerase III subunit alpha [K02337; EC 2.7.7.7]
* AOB58_1799: DNA polymerase III subunit beta [K02338; EC 2.7.7.7]
* AOB58_354: DNA polymerase III subunit delta [K02340; EC 2.7.7.7]
* AOB58_1554: DNA polymerase III subunit delta' [K02341; EC 2.7.7.7]
* AOB58_84: DNA polymerase III subunit epsilon [K02342; EC 2.7.7.7]
* AOB58_1563: DNA polymerase III subunit gamma/tau [K02343; EC 2.7.7.7]
* AOB58_492: ribonuclease HI [K03469; EC 3.1.26.4]
* AOB58_700: ribonuclease HII [K03470; EC 3.1.26.4]
* AOB58_681: DNA polymerase III subunit alpha, Gram-positive type [K03763; EC 2.7.7.7]
